IMP biosynthesis via de novo pathway in Robiginitalea biformata HTCC2501

Class: Purine metabolism. Proteins placed by automatic annotation (unreviewed entries).

Sub-pathway: IMP from 5-formamido-1-(5-phospho-D-ribosyl)imidazole-4-carboxamide
Step 1 of 1: IMP cyclohydrolase (EC 3.5.4.10); phosphoribosylaminoimidazolecarboxamide formyltransferase (EC 2.1.2.3). Genes: purH (RB2501_08945, A4CJA9)
  IMP + H2O = 5-formamido-1-(5-phospho-D-ribosyl)imidazole-4-carboxamide [RHEA:18445]
  (6R)-10-formyltetrahydrofolate + 5-amino-1-(5-phospho-beta-D-ribosyl)imidazole-4-carboxamide = 5-formamido-1-(5-phospho-D-ribosyl)imidazole-4-carboxamide + (6S)-5,6,7,8-tetrahydrofolate [RHEA:22192]

Sub-pathway: N(1)-(5-phospho-D-ribosyl)glycinamide from 5-phospho-alpha-D-ribose 1-diphosphate
Step 2 of 2: phosphoribosylamine--glycine ligase (EC 6.3.4.13). Genes: purD (RB2501_06650, A4CI00)
  5-phospho-beta-D-ribosylamine + glycine + ATP = N(1)-(5-phospho-beta-D-ribosyl)glycinamide + ADP + phosphate + H(+) [RHEA:17453]

Sub-pathway: N(2)-formyl-N(1)-(5-phospho-D-ribosyl)glycinamide from N(1)-(5-phospho-D-ribosyl)glycinamide (10-formyl THF route)
Step 1 of 1: phosphoribosylglycinamide formyltransferase 1 (EC 2.1.2.2). Genes: purN (RB2501_07530, A4CIH6)
  N(1)-(5-phospho-beta-D-ribosyl)glycinamide + (6R)-10-formyltetrahydrofolate = N(2)-formyl-N(1)-(5-phospho-beta-D-ribosyl)glycinamide + (6S)-5,6,7,8-tetrahydrofolate + H(+) [RHEA:15053]

Sub-pathway: 5-amino-1-(5-phospho-D-ribosyl)imidazole from N(2)-formyl-N(1)-(5-phospho-D-ribosyl)glycinamide
Step 1 of 2: phosphoribosylformylglycinamidine synthase (EC 6.3.5.3). Genes: purL (RB2501_00386, A4CNM0)
  N(2)-formyl-N(1)-(5-phospho-beta-D-ribosyl)glycinamide + L-glutamine + ATP + H2O = 2-formamido-N(1)-(5-O-phospho-beta-D-ribosyl)acetamidine + L-glutamate + ADP + phosphate + H(+) [RHEA:17129]

Sub-pathway: 5-amino-1-(5-phospho-D-ribosyl)imidazole-4-carboxylate from 5-amino-1-(5-phospho-D-ribosyl)imidazole (N5-CAIR route)
Step 1 of 2: 5-(carboxyamino)imidazole ribonucleotide synthase (EC 6.3.4.18). Genes: purK (RB2501_09740, A4CJR8)
  5-amino-1-(5-phospho-beta-D-ribosyl)imidazole + hydrogencarbonate + ATP = 5-carboxyamino-1-(5-phospho-D-ribosyl)imidazole + ADP + phosphate + 2 H(+) [RHEA:19317]
Step 2 of 2: 5-(carboxyamino)imidazole ribonucleotide mutase (EC 5.4.99.18). Genes: purE (RB2501_09735, A4CJR7)
  5-carboxyamino-1-(5-phospho-D-ribosyl)imidazole + H(+) = 5-amino-1-(5-phospho-D-ribosyl)imidazole-4-carboxylate [RHEA:13193]

Sub-pathway: 5-amino-1-(5-phospho-D-ribosyl)imidazole-4-carboxamide from 5-amino-1-(5-phospho-D-ribosyl)imidazole-4-carboxylate
Step 1 of 2: phosphoribosylaminoimidazolesuccinocarboxamide synthase (EC 6.3.2.6). Genes: purC (RB2501_13594, A4CKG6)
  5-amino-1-(5-phospho-D-ribosyl)imidazole-4-carboxylate + L-aspartate + ATP = (2S)-2-[5-amino-1-(5-phospho-beta-D-ribosyl)imidazole-4-carboxamido]succinate + ADP + phosphate + 2 H(+) [RHEA:22628]
Step 2 of 2: adenylosuccinate lyase (EC 4.3.2.2). Genes: RB2501_00171 (A4CNH7)
  N(6)-(1,2-dicarboxyethyl)-AMP = fumarate + AMP [RHEA:16853]
  (2S)-2-[5-amino-1-(5-phospho-beta-D-ribosyl)imidazole-4-carboxamido]succinate = 5-amino-1-(5-phospho-beta-D-ribosyl)imidazole-4-carboxamide + fumarate [RHEA:23920]

Sub-pathway: formate from 10-formyl-5,6,7,8-tetrahydrofolate
Step 1 of 1: formyltetrahydrofolate deformylase (EC 3.5.1.10). Genes: purU (RB2501_11097, A4CMH6)
  (6R)-10-formyltetrahydrofolate + H2O = (6S)-5,6,7,8-tetrahydrofolate + formate + H(+) [RHEA:19833]

Not placed at a step:
Other members. Genes: RB2501_10257 (A4CM08)
